# Vesicle trafficking > Golgi-ER retrograde trafficking > vesicle tethering > COG tethering complex

Organism: Capsicum annuum
Source: MapMan bin assignment (PLAZA 5.0)

Vesicle trafficking > Golgi-ER retrograde trafficking > vesicle tethering > COG tethering complex > component COG1 (1):
CAN.G438.18

Vesicle trafficking > Golgi-ER retrograde trafficking > vesicle tethering > COG tethering complex > component COG2 (1):
- CAN.G906.5

Vesicle trafficking > Golgi-ER retrograde trafficking > vesicle tethering > COG tethering complex > component COG3 (4):
- CAN.G1364.1
- CAN.G137.40
- CAN.G2030.2
- CAN.G4608.1

Vesicle trafficking > Golgi-ER retrograde trafficking > vesicle tethering > COG tethering complex > component COG4 (4):
CAN.G732.5 CAN.G1209.27 CAN.G732.6 CAN.G585.49

Vesicle trafficking > Golgi-ER retrograde trafficking > vesicle tethering > COG tethering complex > component COG5 (1):
- CAN.G2018.3

Vesicle trafficking > Golgi-ER retrograde trafficking > vesicle tethering > COG tethering complex > component COG6 (1):
CAN.G930.8

Vesicle trafficking > Golgi-ER retrograde trafficking > vesicle tethering > COG tethering complex > component COG7 (4):
CAN.G74.49 CAN.G689.6 CAN.G16.15 CAN.G280.11

Vesicle trafficking > Golgi-ER retrograde trafficking > vesicle tethering > COG tethering complex > component COG8 (1):
- CAN.G219.68

Identifier: 22.2.3.1
Parent bin: Vesicle trafficking > Golgi-ER retrograde trafficking > vesicle tethering
Child terms with annotated genes: Vesicle trafficking > Golgi-ER retrograde trafficking > vesicle tethering > COG tethering complex > component COG1 (1); Vesicle trafficking > Golgi-ER retrograde trafficking > vesicle tethering > COG tethering complex > component COG2 (1); Vesicle trafficking > Golgi-ER retrograde trafficking > vesicle tethering > COG tethering complex > component COG3 (4); Vesicle trafficking > Golgi-ER retrograde trafficking > vesicle tethering > COG tethering complex > component COG4 (4); Vesicle trafficking > Golgi-ER retrograde trafficking > vesicle tethering > COG tethering complex > component COG5 (1); Vesicle trafficking > Golgi-ER retrograde trafficking > vesicle tethering > COG tethering complex > component COG6 (1); Vesicle trafficking > Golgi-ER retrograde trafficking > vesicle tethering > COG tethering complex > component COG7 (4); Vesicle trafficking > Golgi-ER retrograde trafficking > vesicle tethering > COG tethering complex > component COG8 (1)
